PlantSEED subsystem: Respiratory complex III (cytochrome b-c1)

Organism: Physcomitrium patens. PlantSEED functional roles with their genes and reactions; genes were assigned by protein similarity to curated Arabidopsis enzymes.

Putative ubiquinol-cytochrome c reductase complex core protein I (subunit COR1)
  genes: Phpat.003G045700.1, Phpat.013G074200.1, Phpat.004G049300.1, Phpat.011G047500.1
  4 H+ [inside] + 2 Cytochrome c3+ [inside] + Ubiquinol-8 [inside] <=> 4 H+ [outside] + 2 Cytochrome c2+ [inside] + Ubiquinone-8 [inside]
Putative ubiquinol-cytochrome c reductase complex core protein II (subunit COR2)
  genes: Phpat.016G072700.1
  4 H+ [inside] + 2 Cytochrome c3+ [inside] + Ubiquinol-8 [inside] <=> 4 H+ [outside] + 2 Cytochrome c2+ [inside] + Ubiquinone-8 [inside]
Ubiquinol-cytochrome C reductase iron-sulfur subunit (EC 1.10.2.2)
  genes: Phpat.012G007300.1, Phpat.020G068300.1, Phpat.023G026700.1, Phpat.008G031000.1
  4 H+ [inside] + 2 Cytochrome c3+ [inside] + Ubiquinol-8 [inside] <=> 4 H+ [outside] + 2 Cytochrome c2+ [inside] + Ubiquinone-8 [inside]
Ubiquinol-cytochrome c reductase complex subunit 6 (hinge protein)
  genes: Phpat.026G034300.1, Phpat.019G069700.1, Phpat.026G034500.1
  4 H+ [inside] + 2 Cytochrome c3+ [inside] + Ubiquinol-8 [inside] <=> 4 H+ [outside] + 2 Cytochrome c2+ [inside] + Ubiquinone-8 [inside]
Ubiquinol-cytochrome c reductase complex subunit 7
  genes: Phpat.025G007100.1, Phpat.010G055800.1, Phpat.006G065800.1
  4 H+ [inside] + 2 Cytochrome c3+ [inside] + Ubiquinol-8 [inside] <=> 4 H+ [outside] + 2 Cytochrome c2+ [inside] + Ubiquinone-8 [inside]
Ubiquinol-cytochrome c reductase complex subunit 8 (ubiquinone-binding protein QP-C)
  genes: Phpat.011G010000.1, Phpat.001G006700.1, Phpat.007G081400.1, Phpat.013G024600.1
  4 H+ [inside] + 2 Cytochrome c3+ [inside] + Ubiquinol-8 [inside] <=> 4 H+ [outside] + 2 Cytochrome c2+ [inside] + Ubiquinone-8 [inside]
Ubiquinol-cytochrome c reductase complex subunit 9
  genes: Phpat.011G092700.1, Phpat.007G011500.1
  4 H+ [inside] + 2 Cytochrome c3+ [inside] + Ubiquinol-8 [inside] <=> 4 H+ [outside] + 2 Cytochrome c2+ [inside] + Ubiquinone-8 [inside]
ubiquinol cytochrome C oxidoreductase, cytochrome C1 subunit
  genes: Phpat.007G066200.1, Phpat.011G039400.1, Phpat.011G039100.1
  4 H+ [inside] + 2 Cytochrome c3+ [inside] + Ubiquinol-8 [inside] <=> 4 H+ [outside] + 2 Cytochrome c2+ [inside] + Ubiquinone-8 [inside]

Class: Energy